Organism: Ananas comosus
Source: MapMan bin assignment (PLAZA 5.0)

Genes assigned to this bin (4):
- Aco030382
- Aco012125
- LOC109716419 (cyclase-associated protein 1)
- Aco022963

MapMan bin: Cytoskeleton organisation > microfilament network > actin organisation > regulator protein (CAP1)
Identifier: 20.2.3.2
Parent bin: Cytoskeleton organisation > microfilament network > actin organisation
